Starch and sucrose metabolism - Drosophila virilis
KEGG pathway dvi00500
Organism: Drosophila virilis (Eukaryotes > Animals > Insects > Diptera)
The steps and any description are KEGG's general ones. This genome's genes are matched to them by orthology.
Class: Metabolism > Carbohydrate metabolism

Glycogen biosynthesis, glucose-1P => glycogen/starch (module M00854, complete in this genome)
Step 1: D-Glucose 1-phosphate => UDP-glucose. UTP + D-Glucose 1-phosphate <=> Diphosphate + UDP-glucose (R00289, EC 2.7.7.9). Catalysed by UTP--glucose-1-phosphate uridylyltransferase: UGP (6623733).
Step 2: UDP-glucose => Amylose. UDP-glucose + Amylose <=> UDP + Amylose (R00292, EC 2.4.1.11). Catalysed by glycogen synthase: GlyS (6629543); glycogenin: Gyg (6625388).
Step 3: From the substrate of step 1: D-Glucose 1-phosphate => ADP-glucose. Reaction R00948. No gene is listed for this step.
Step 4: ADP-glucose => Amylose. Reaction R02421. No gene is listed for this step.
Step 5: Amylose <=> Starch (R02110, EC 2.4.1.18). Catalysed by 1,4-alpha-glucan branching enzyme: AGBE (6626931).

Glycogen degradation, glycogen => glucose-6P (module M00855, complete in this genome)
Step 1: Starch => D-Glucose 1-phosphate. Starch + Orthophosphate <=> Amylose + D-Glucose 1-phosphate (R02111, EC 2.4.1.1). Catalysed by glycogen phosphorylase: Glyp (6627684); glycogen debranching enzyme: 6625866.
Step 2: D-Glucose 1-phosphate <=> D-Glucose 6-phosphate (R08639, EC 5.4.2.2). Catalysed by phosphoglucomutase: Pgm1 (6624270), 6625366.

Further reactions
  D-Glucose => D-Glucose 6-phosphate. ATP + D-Glucose <=> ADP + D-Glucose 6-phosphate (R00299, EC 2.7.1.1). Catalysed by hexokinase: 6630259, Hex-t1 (6630261), 6630262, Hex-A (6631573), Hex-C (6636475).
  D-Glucose 6-phosphate => D-Glucose. D-Glucose 6-phosphate + H2O <=> D-Glucose + Orthophosphate (R00303, EC 3.1.3.9). Catalysed by glucose-6-phosphatase: G6P (6628731).
  alpha,alpha-Trehalose => D-Glucose. alpha,alpha-Trehalose + H2O <=> 2 D-Glucose (R00010, EC 3.2.1.28). Catalysed by alpha,alpha-trehalase: Treh (6626382).
  D-Glucose 6-phosphate <=> D-Fructose 6-phosphate (R00771, EC 5.3.1.9). Catalysed by glucose-6-phosphate isomerase: Pgi (6626516).
  UDP-glucose + D-Glucose 6-phosphate => alpha,alpha'-Trehalose 6-phosphate. UDP-glucose + alpha-D-Glucose 6-phosphate <=> UDP + alpha,alpha'-Trehalose 6-phosphate (R02737, EC 2.4.1.15). Catalysed by trehalose 6-phosphate synthase/phosphatase: Tps1 (6635699).
  alpha,alpha'-Trehalose 6-phosphate => alpha,alpha-Trehalose. alpha,alpha'-Trehalose 6-phosphate + H2O <=> alpha,alpha-Trehalose + Orthophosphate (R02778, EC 3.1.3.12). Catalysed by trehalose 6-phosphate phosphatase: 6628697, 6628698; trehalose 6-phosphate synthase/phosphatase: Tps1.
  Starch <=> Dextrin + Maltose (R02112, EC 3.2.1.1). Catalysed by alpha-amylase: Amyrel (6625499), 6635875.
  Maltose => D-Glucose. Maltose + H2O <=> 2 D-Glucose (R00028, EC 3.2.1.20). Catalysed by alpha-glucosidase: Mal-A1 (6624806), Mal-A2 (6624842), Mal-A3 (6624843), Mal-A4 (6624844), 6624847, Mal-A8 (6625282), Mal-B2 (6627886), Mal-B1 (6627887).
  Maltodextrin => Maltose. Maltodextrin + H2O <=> Maltose (R11262, EC 3.2.1.1). Catalysed by alpha-amylase: Amyrel, 6635875.
  Sucrose => D-Glucose + D-Fructose. Sucrose + H2O <=> D-Fructose + D-Glucose (R00801, EC 3.2.1.20). Catalysed by alpha-glucosidase: Mal-A1, Mal-A2, Mal-A3, Mal-A4, 6624847, Mal-A8, Mal-B2, Mal-B1.
  D-Fructose => D-Fructose 6-phosphate. ATP + D-Fructose <=> ADP + D-Fructose 6-phosphate (R00760, EC 2.7.1.1). Catalysed by hexokinase: 6630259, Hex-t1, 6630262, Hex-A, Hex-C.

Modules complete in this genome
  Glycogen degradation, glycogen => glucose-6P (M00855)
  Glycogen biosynthesis, glucose-1P => glycogen/starch (M00854)
